A KEGG organism pathway
Organism: Aspergillus fischeri (Eukaryotes > Fungi > Ascomycetes > Eurotiomycetes)
Derived from the reference map by orthology, which does not show that the pathway is active here.

## Reactions
  D-erythro-3-Methylmalate <=> 2-Oxobutanoate. 2-Oxobutanoate + CO2 + NADH + H+ <=> D-erythro-3-Methylmalate + NAD+ (R00994, EC 1.1.1.85). Catalysed by 3-isopropylmalate dehydrogenase: NFIA_009550, NFIA_059550.
  Pyruvate => (S)-2-Acetolactate. (S)-2-Acetolactate + CO2 <=> 2 Pyruvate (R00226, EC 2.2.1.6). Catalysed by acetolactate synthase I/II/III large subunit: NFIA_041920, NFIA_066960; acetolactate synthase I/III small subunit: NFIA_109010.
  (3S)-Citramalyl-CoA <=> Pyruvate. (3S)-Citramalyl-CoA <=> Acetyl-CoA + Pyruvate (R00237, EC 4.1.3.25). Catalysed by (S)-citramalyl-CoA lyase: NFIA_103320.
  L-threo-3-Methylaspartate => Mesaconate. L-threo-3-Methylaspartate <=> Mesaconate + Ammonia (R03696, EC 4.3.1.2). Catalysed by methylaspartate ammonia-lyase: NFIA_001410.

## Compounds on the reference map, across all species
Pyruvate; Acetyl-CoA; L-Glutamate; 2-Oxoglutarate; Acetate; Glyoxylate; Propanoyl-CoA; 2-Oxobutanoate; cis-Aconitate; Itaconate; Itaconyl-CoA; 4-Methylene-L-glutamate; (R)-Acetoin; (3S)-Citramalyl-CoA; 4-Methylene-L-glutamine; Mesaconate; 2-Methylmaleate; trans-Aconitate; (R)-2-Methylmalate; (S)-2-Methylmalate; 2-Hydroxyglutarate; Propanoyl phosphate; L-threo-3-Methylaspartate; (S)-2-Acetolactate; L-erythro-3-Methylmalyl-CoA; 2-Methylfumaryl-CoA; L-threo-3-Methylmalate; Methyloxaloacetate; D-threo-3-Methylmalate; D-erythro-3-Methylmalate; Parapyruvate; 4-Hydroxy-4-methylglutamate; 4-Methylene-2-oxoglutarate; 4-Methyl-L-glutamate; 2-Hydroxyparaconate

This pathway is C5-Branched dibasic acid metabolism - Aspergillus fischeri.
KEGG pathway nfi00660
Class: Metabolism > Carbohydrate metabolism

## Related pathways
  Glycolysis / Gluconeogenesis; Citrate cycle (TCA cycle); Alanine, aspartate and glutamate metabolism; Valine, leucine and isoleucine biosynthesis; Pyruvate metabolism; Propanoate metabolism; Nicotinate and nicotinamide metabolism
